EMBL GEMs Lactobacillus rennini DSM 20253: Transport
Organism: Lactobacillus rennini DSM 20253
83 reactions and 92 genes.
The model file names no subsystems; reactions are grouped by the subsystem or pathway that their identifiers have in BiGG, VMH, KEGG or MetaCyc, so a group may be only a fragment of its pathway.

1. 2  hydroxymethyl phenol transport inout via proton symport
   H+ [extracellular space] + 2 Hydroxymethyl phenol [extracellular space] <-> H+ [cytosol] + 2 Hydroxymethyl phenol [cytosol]

2. 2 Phosphoglycolate transport inout via proton symport
   H+ [extracellular space] + 2-Phosphoglycolate [extracellular space] <-> 2-Phosphoglycolate [cytosol] + H+ [cytosol]

3. L arabinitol transport via passive diffusion
   L Arabinitol [extracellular space] <-> L Arabinitol [cytosol]

4. Arbutin transport via PEPPyr PTS
   Phosphoenolpyruvate [cytosol] + Arbutin [extracellular space] -> Arbutin 6-phosphate [cytosol] + Pyruvate [cytosol]
   Genes: WP_057874172.1 and WP_057874384.1 and WP_057874385.1

5. Cadmium transport out via ABC system, EC 3.6.3.46
   ATP [cytosol] + Cadmium [cytosol] + H2O [cytosol] -> ADP [cytosol] + H+ [cytosol] + Phosphate [cytosol] + Cadmium [extracellular space]
   Genes: WP_057873336.1 or WP_057874257.1

6. Cadminum transport out via antiport
   Cadmium [cytosol] + H+ [extracellular space] + Potassium [extracellular space] -> H+ [cytosol] + Potassium [cytosol] + Cadmium [extracellular space]
   Genes: WP_057873455.1

7. Cellobiose transport via PEP:Pyr PTS
   Phosphoenolpyruvate [cytosol] + Cellobiose [extracellular space] -> Pyruvate [periplasm] + 6pgg c [cytosol]
   Genes: WP_057873838.1

8. Choline transport via ABC system
   ATP [cytosol] + H2O [cytosol] + Choline [extracellular space] -> ADP [cytosol] + Choline [cytosol] + H+ [cytosol] + Phosphate [cytosol]
   Genes: (WP_057874550.1 and WP_057874566.1) or (WP_057873438.1 and WP_057873439.1 and WP_057873440.1 and WP_057873441.1) or (WP_057873438.1 and WP_057873439.1 and WP_057873440.1 and WP_057874566.1)

9. Choline sulfate transport in via ABC system
   ATP [cytosol] + H2O [cytosol] + Choline sulfate [extracellular space] -> ADP [cytosol] + H+ [cytosol] + Phosphate [cytosol] + Choline sulfate [cytosol]
   Genes: WP_057873438.1 and WP_057873439.1 and WP_057873440.1 and WP_057873441.1

10. Cobalt transport via ABC system
   ATP [cytosol] + H2O [cytosol] + Co2+ [extracellular space] -> ADP [cytosol] + Co2+ [cytosol] + H+ [cytosol] + Phosphate [cytosol]
   Genes: WP_057873798.1 and WP_057873849.1 and WP_057873850.1

11. COAt
   CoA [extracellular space] <-> CoA [cytosol]

12. L-carnitine transport via ABC system
   ATP [cytosol] + H2O [cytosol] + L-Carnitine [extracellular space] -> ADP [cytosol] + L-Carnitine [cytosol] + H+ [cytosol] + Phosphate [cytosol]
   Genes: (WP_057874550.1 and WP_057874566.1) or (WP_057873438.1 and WP_057873439.1 and WP_057873440.1 and WP_057873441.1)

13. Cytosine transport in via proton symport
   Cytosine [extracellular space] + H+ [extracellular space] -> Cytosine [cytosol] + H+ [cytosol]
   Genes: WP_057873725.1

14. Cytidine transport in via proton symport
   Cytidine [extracellular space] + H+ [extracellular space] -> Cytidine [cytosol] + H+ [cytosol]
   Genes: WP_057874417.1

15. Diacetyl transport out via proton antiport
   H+ [extracellular space] + Diacetyl [cytosol] -> H+ [cytosol] + Diacetyl [extracellular space]

16. D-alanine transport via proton symport
   D-Alanine [extracellular space] + H+ [extracellular space] <-> D-Alanine [cytosol] + H+ [cytosol]
   Genes: WP_057874714.1

17. Dodecanoate transport via proton symport
   Dodecanoate (n-C12:0) [periplasm] + H+ [periplasm] -> Dodecanoate (n-C12:0) [cytosol] + H+ [cytosol]

18. Dipeptide transport via ABC system  cgly
   ATP [cytosol] + H2O [cytosol] + Cys-Gly [extracellular space] -> ADP [cytosol] + Cys-Gly [cytosol] + H+ [cytosol] + Phosphate [cytosol]
   Genes: WP_057874849.1 and WP_057874850.1 and WP_057874851.1 and WP_057874852.1

19. D-serine transport via proton symport
   H+ [extracellular space] + D-Serine [extracellular space] <-> H+ [cytosol] + D-Serine [cytosol]
   Genes: WP_057874714.1

20. Ethanolamine transport inout via proton symport
   Ethanolamine [extracellular space] + H+ [extracellular space] -> Ethanolamine [cytosol] + H+ [cytosol]
   Genes: WP_057874121.1

21. Iron (II) transport via ABC system
   ATP [cytosol] + H2O [cytosol] + Fe2+ [extracellular space] -> ADP [cytosol] + Fe2+ [cytosol] + H+ [cytosol] + Phosphate [cytosol]
   Genes: WP_057873144.1 or WP_057873730.1 or WP_057874292.1 or WP_057874745.1

22. Iron (III) transport via ABC system, EC 3.6.3.30
   ATP [cytosol] + H2O [cytosol] + Fe3+ [extracellular space] -> ADP [cytosol] + Fe3+ [cytosol] + H+ [cytosol] + Phosphate [cytosol]
   Genes: (WP_057872932.1 and WP_057873026.1 and WP_057874758.1) or (WP_057872932.1 and WP_057874434.1 and WP_057874758.1) or (WP_057873026.1 and WP_057874758.1 and WP_057874759.1) or (WP_057874434.1 and WP_057874758.1 and WP_057874759.1)

23. Folate transport via proton simport
   H+ [extracellular space] + Folate [extracellular space] <-> H+ [cytosol] + Folate [cytosol]

24. D-fructose transport via PEP:Pyr PTS
   Phosphoenolpyruvate [cytosol] + D-Fructose [extracellular space] -> D-Fructose 1-phosphate [cytosol] + Pyruvate [cytosol]
   Genes: WP_057873141.1 or (WP_057874229.1 and WP_057874230.1) or (WP_057874074.1 and WP_057874384.1 and WP_057874385.1)

25. Fumarate reversible transport via symport
   Fumarate [extracellular space] + H+ [extracellular space] <-> Fumarate [cytosol] + H+ [cytosol]
   Genes: WP_057874026.1

26. Glucose-6-phosphate transport via phosphate antiport
   2 Phosphate [cytosol] + D-Glucose 6-phosphate [extracellular space] -> D-Glucose 6-phosphate [cytosol] + 2 Phosphate [extracellular space]
   Genes: WP_057873480.1

27. D-galacturonate transport via proton symport, reversible
   D-Galacturonate [extracellular space] + H+ [extracellular space] <-> D-Galacturonate [cytosol] + H+ [cytosol]
   Genes: WP_057872943.1 or WP_057874662.1

28. Gamma butyrobetaine transport in via ABC system
   ATP [cytosol] + H2O [cytosol] + Gamma-butyrobetaine [extracellular space] -> ADP [cytosol] + Gamma-butyrobetaine [cytosol] + H+ [cytosol] + Phosphate [cytosol]
   Genes: WP_057873438.1 and WP_057873439.1 and WP_057873440.1 and WP_057873441.1

29. D gluconate transport via proton symport
   H+ [extracellular space] + D Gluconate [extracellular space] -> H+ [cytosol] + D Gluconate [cytosol]
   Genes: WP_057873341.1 or WP_057873343.1

30. D-gluconate transport via proton symport, reversible
   D-Gluconate [extracellular space] + H+ [extracellular space] <-> D-Gluconate [cytosol] + H+ [cytosol]
   Genes: WP_057873341.1 or WP_057873343.1

31. D-glucuronate transport via proton symport, reversible
   D-Glucuronate [extracellular space] + H+ [extracellular space] <-> D-Glucuronate [cytosol] + H+ [cytosol]
   Genes: WP_057872943.1 or WP_057874662.1

32. L-glutamine transport via ABC system, EC 3.6.3.21
   ATP [cytosol] + H2O [cytosol] + L-Glutamine [extracellular space] -> ADP [cytosol] + L-Glutamine [cytosol] + H+ [cytosol] + Phosphate [cytosol]
   Genes: (WP_057873332.1 and WP_057873333.1 and WP_057873334.1) or (WP_057874312.1 and WP_057874313.1 and WP_057874314.1 and WP_083485664.1)

33. L-glutamate transport via ABC system, EC 3.6.3.21
   ATP [cytosol] + H2O [cytosol] + L-Glutamate [extracellular space] -> ADP [cytosol] + L-Glutamate [cytosol] + H+ [cytosol] + Phosphate [cytosol]
   Genes: WP_057873138.1 and WP_057873139.1

34. Glycine betaine transport via ABC system
   ATP [cytosol] + H2O [cytosol] + Glycine betaine [extracellular space] -> ADP [cytosol] + Glycine betaine [cytosol] + H+ [cytosol] + Phosphate [cytosol]
   Genes: (WP_057874550.1 and WP_057874566.1) or (WP_057874605.1 and WP_057874606.1 and WP_057874607.1) or (WP_057873438.1 and WP_057873439.1 and WP_057873440.1 and WP_057873441.1)

35. Glycine betaine transport via proton symport, reversible
   Glycine betaine [extracellular space] + H+ [extracellular space] <-> Glycine betaine [cytosol] + H+ [cytosol]

36. Glycerol transport via uniport (facilitated diffusion)
   Glycerol [extracellular space] -> Glycerol [cytosol]
   Genes: WP_057873454.1

37. Hexadecanoate transport via proton symport
   H+ [periplasm] + Hexadecanoate (n-C16:0) [periplasm] -> H+ [cytosol] + Hexadecanoate (n-C16:0) [cytosol]
   Genes: WP_057873732.1

38. L histidine reversible transport via proton symport
   H+ [extracellular space] + L-Histidine [extracellular space] <-> H+ [cytosol] + L-Histidine [cytosol]

39. Ydroxyphenylacetate transport in via proton symporter
   H+ [extracellular space] + 4-Hydroxyphenylacetate [extracellular space] <-> H+ [cytosol] + 4-Hydroxyphenylacetate [cytosol]

40. Hydroquinone transport inout via proton symport
   H+ [extracellular space] + Hydroquinone [extracellular space] <-> H+ [cytosol] + Hydroquinone [cytosol]

41. Inositol transport in via proton symport
   H+ [extracellular space] + Myo-Inositol [extracellular space] <-> H+ [cytosol] + Myo-Inositol [cytosol]
   Genes: WP_057873416.1

42. Lactose transport via PEP:Pyr PTS
   Phosphoenolpyruvate [cytosol] + Lactose [extracellular space] -> Pyruvate [cytosol] + Lactose-6-phosphate [cytosol]
   Genes: WP_057872940.1 and WP_057872941.1

43. L-leucine transport via ABC system
   ATP [cytosol] + H2O [cytosol] + L-Leucine [extracellular space] -> ADP [cytosol] + H+ [cytosol] + L-Leucine [cytosol] + Phosphate [cytosol]

44. L LACt3
   L-Lactate [cytosol] + H+ [extracellular space] -> H+ [cytosol] + L-Lactate [extracellular space]
   Genes: WP_057873254.1

45. L malate reversible transport via proton symport
   H+ [extracellular space] + L-Malate [extracellular space] <-> H+ [cytosol] + L-Malate [cytosol]
   Genes: WP_057874026.1

46. MALTHPabc
   ATP [cytosol] + H2O [cytosol] + Maltoheptaose [extracellular space] -> ADP [cytosol] + H+ [cytosol] + Maltoheptaose [cytosol] + Phosphate [cytosol]

47. D-mannose transport via PEP:Pyr PTS
   Phosphoenolpyruvate [cytosol] + D-Mannose [extracellular space] -> D-Mannose 6-phosphate [cytosol] + Pyruvate [cytosol]
   Genes: WP_057874321.1 or (WP_057874321.1 and WP_057874384.1 and WP_057874385.1)

48. L-methionine transport via ABC system
   ATP [cytosol] + H2O [cytosol] + L-Methionine [extracellular space] -> ADP [cytosol] + H+ [cytosol] + L-Methionine [cytosol] + Phosphate [cytosol]
   Genes: WP_057873743.1 and WP_057873744.1 and WP_057873745.1

49. L methionine S oxide transport via ABC system
   ATP [cytosol] + H2O [cytosol] + L Methionine S oxide [extracellular space] -> ADP [cytosol] + H+ [cytosol] + Phosphate [cytosol] + L Methionine S oxide [cytosol]
   Genes: WP_057873743.1 and WP_057873744.1 and WP_057873745.1

50. L methionine R oxide transport via ABC system
   ATP [cytosol] + H2O [cytosol] + L methionine R oxide [extracellular space] -> ADP [cytosol] + H+ [cytosol] + Phosphate [cytosol] + L methionine R oxide [cytosol]
   Genes: WP_057873743.1 and WP_057873744.1 and WP_057873745.1

51. Magnesium transport via ABC system, EC 3.6.3.2
   ATP [cytosol] + H2O [cytosol] + Magnesium [extracellular space] -> ADP [cytosol] + H+ [cytosol] + Magnesium [cytosol] + Phosphate [cytosol]
   Genes: WP_057874253.1

52. Magnesium transport in/out via permease (no H+)
   Magnesium [extracellular space] -> Magnesium [cytosol]
   Genes: WP_057874559.1

53. Manganese transport in via proton symport
   H+ [extracellular space] + Mn2+ [extracellular space] -> H+ [cytosol] + Mn2+ [cytosol]
   Genes: WP_057874543.1

54. Molybdate transport via ABC system, EC 3.6.3.29
   ATP [cytosol] + H2O [cytosol] + Molybdate [extracellular space] -> ADP [cytosol] + H+ [cytosol] + Molybdate [cytosol] + Phosphate [cytosol]
   Genes: WP_057872933.1

55. Nitrite transport out via proton antiport
   Nitrite [cytosol] + H+ [extracellular space] -> H+ [cytosol] + Nitrite [extracellular space]
   Genes: WP_057874439.1

56. Nitrate transport in via proton symport
   H+ [extracellular space] + Nitrate [extracellular space] -> H+ [cytosol] + Nitrate [cytosol]
   Genes: WP_057874439.1

57. Nitrate transport in via nitrite antiport
   Nitrite [cytosol] + Nitrate [extracellular space] -> Nitrate [cytosol] + Nitrite [extracellular space]
   Genes: WP_057874439.1

58. Octadecanoate transport via proton symport
   H+ [periplasm] + Octadecanoate (n-C18:0) [periplasm] -> H+ [cytosol] + Octadecanoate (n-C18:0) [cytosol]

59. Octadecenoate transport via proton symport
   H+ [periplasm] + Octadecenoate (n-C18:1) [periplasm] -> H+ [cytosol] + Octadecenoate (n-C18:1) [cytosol]

60. Phosphate transport via ABC system, EC 3.6.3.27
   ATP [cytosol] + H2O [cytosol] + Phosphate [extracellular space] -> ADP [cytosol] + H+ [cytosol] + 2 Phosphate [cytosol]
   Genes: WP_057873564.1 or (WP_057873564.1 and WP_057873565.1 and WP_057873566.1 and WP_057873567.1 and WP_057873568.1)

61. L-proline transport via ABC system
   ATP [cytosol] + H2O [cytosol] + L-Proline [extracellular space] -> ADP [cytosol] + H+ [cytosol] + Phosphate [cytosol] + L-Proline [cytosol]
   Genes: WP_057874550.1 and WP_057874566.1

62. D-ribose transport via ABC system, EC 3.6.3.17
   ATP [cytosol] + H2O [cytosol] + D-Ribose [extracellular space] -> ADP [cytosol] + H+ [cytosol] + Phosphate [cytosol] + D-Ribose [cytosol]
   Genes: WP_057874431.1 and WP_057874652.1

63. Salicin transport via PEP:Pyr PTS
   Phosphoenolpyruvate [cytosol] + Salicin [extracellular space] -> Pyruvate [cytosol] + Salicin 6-phosphate [cytosol]
   Genes: WP_057874172.1 and WP_057874384.1 and WP_057874385.1

64. L serine reversible transport via proton symport
   H+ [extracellular space] + L-Serine [extracellular space] <-> H+ [cytosol] + L-Serine [cytosol]
   Genes: WP_057874714.1

65. Spermidine transport via ABC system, EC 3.6.3.31
   ATP [cytosol] + H2O [cytosol] + Spermidine [extracellular space] -> ADP [cytosol] + H+ [cytosol] + Phosphate [cytosol] + Spermidine [cytosol]
   Genes: WP_057874864.1 and WP_057874865.1 and WP_057874866.1 and WP_057874867.1

66. Sulfur diffusion
   Sulfur [extracellular space] <-> Sulfur [cytosol]
   Genes: none (spontaneous)

67. Succinate efflux via proton symport
   H+ [cytosol] + Succinate [cytosol] -> H+ [extracellular space] + Succinate [extracellular space]

68. Sucrose transport via PEP:Pyr PTS
   Phosphoenolpyruvate [cytosol] + Sucrose [extracellular space] -> Pyruvate [cytosol] + Sucrose 6-phosphate [cytosol]
   Genes: WP_057874384.1 and WP_057874385.1 and WP_083485587.1

69. Thymidine transport in via proton symport
   H+ [extracellular space] + Thymidine [extracellular space] -> H+ [cytosol] + Thymidine [cytosol]
   Genes: WP_057874417.1

70. L tryptophan reversible transport via proton symport
   H+ [extracellular space] + L-Tryptophan [extracellular space] <-> H+ [cytosol] + L-Tryptophan [cytosol]

71. Tetradecanoate transport via proton symport
   H+ [periplasm] + Tetradecanoate (n-C14:0) [periplasm] -> H+ [cytosol] + Tetradecanoate (n-C14:0) [cytosol]

72. L tyrosine reversible transport via proton symport
   H+ [extracellular space] + L-Tyrosine [extracellular space] <-> H+ [cytosol] + L-Tyrosine [cytosol]

73. Uracil transport in via proton symport
   H+ [extracellular space] + Uracil [extracellular space] -> H+ [cytosol] + Uracil [cytosol]
   Genes: WP_057873219.1 or WP_083485618.1

74. Urate permease
   H+ [extracellular space] + Urate [extracellular space] <-> H+ [cytosol] + Urate [cytosol]
   Genes: WP_083485608.1

75. L valine reversible transport via proton symport
   H+ [extracellular space] + L-Valine [extracellular space] <-> H+ [cytosol] + L-Valine [cytosol]

76. Xanthine transport in via proton symport
   H+ [extracellular space] + Xanthine [extracellular space] -> H+ [cytosol] + Xanthine [cytosol]
   Genes: WP_057873977.1 or WP_057874211.1

77. D-xylose transport in via proton symport
   H+ [extracellular space] + D-Xylose [extracellular space] -> H+ [cytosol] + D-Xylose [cytosol]
   Genes: WP_057872866.1

78. Calcium efflux  via ABC system, EC 3.6.3, 3.6.3.8
   ATP [cytosol] + Calcium [cytosol] + H2O [cytosol] -> ADP [cytosol] + H+ [cytosol] + Phosphate [cytosol] + Calcium [extracellular space]
   Genes: WP_083485654.1

79. Citrate transport in via Ca complex
   Calcium [extracellular space] + Citrate [extracellular space] + H+ [extracellular space] -> Calcium [cytosol] + Citrate [cytosol] + H+ [cytosol]
   Genes: WP_057872980.1

80. Copper transport via ABC system, EC 3.6.3.4
   ATP [cytosol] + H2O [cytosol] + Cu2+ [extracellular space] -> ADP [cytosol] + Cu2+ [cytosol] + H+ [cytosol] + Phosphate [cytosol]

81. Copper export via ATPase, EC 3.6.3.4
   ATP [cytosol] + Cu2+ [cytosol] + H2O [cytosol] -> ADP [cytosol] + H+ [cytosol] + Phosphate [cytosol] + Cu2+ [extracellular space]
   Genes: WP_057873052.1 or WP_057873053.1

82. Zinc transport out via antiport
   Zinc [cytosol] + H+ [extracellular space] + Potassium [extracellular space] -> H+ [cytosol] + Potassium [cytosol] + Zinc [extracellular space]
   Genes: WP_057873455.1

83. Zinc transport via ABC system, EC 3.6.3.5
   ATP [cytosol] + H2O [cytosol] + Zinc [extracellular space] -> ADP [cytosol] + H+ [cytosol] + Phosphate [cytosol] + Zinc [cytosol]